L-methionine biosynthesis via de novo pathway in Phytopseudomonas flavescens

Class: Amino-acid biosynthesis. Proteins placed by automatic annotation (unreviewed entries).

Sub-pathway: L-homoserine from L-aspartate
Step 1 of 3: aspartate kinase (EC 2.7.2.4). Genes: FHR27_002450 (A0A7Y9XM40)
  L-aspartate + ATP = 4-phospho-L-aspartate + ADP [RHEA:23776]
Step 2 of 3: aspartate-semialdehyde dehydrogenase (EC 1.2.1.11). Genes: asd (FHR27_002386, A0A7Z0BR34)
  L-aspartate 4-semialdehyde + phosphate + NADP(+) = 4-phospho-L-aspartate + NADPH + H(+) [RHEA:24284]
Step 3 of 3: homoserine dehydrogenase (EC 1.1.1.3). Genes: FHR27_002986 (A0A7Z0BRN7)
  L-homoserine + NAD(+) = L-aspartate 4-semialdehyde + NADH + H(+) [RHEA:15757]

Sub-pathway: O-succinyl-L-homoserine from L-homoserine
Step 1 of 1: homoserine O-succinyltransferase (EC 2.3.1.46). Genes: metXS (FHR27_004550, A0A7Y9XR30)
  L-homoserine + succinyl-CoA = O-succinyl-L-homoserine + CoA [RHEA:22008]

Sub-pathway: L-homocysteine from O-succinyl-L-homoserine
Step 1 of 1. Genes: metZ (FHR27_002376, A0A7Y9XLU6)
  O-succinyl-L-homoserine + hydrogen sulfide = L-homocysteine + succinate [RHEA:27826]

Sub-pathway: L-methionine from L-homocysteine (MetH route)
Step 1 of 1: methionine synthase (EC 2.1.1.13). Genes: FHR27_001458 (A0A7Z0BQ66)
  (6S)-5-methyl-5,6,7,8-tetrahydrofolate + L-homocysteine = (6S)-5,6,7,8-tetrahydrofolate + L-methionine [RHEA:11172]
